Organism: [Clostridium] leptum DSM 753. Proteins placed by automatic annotation (unreviewed entries).

Sub-pathway: L-histidine from 5-phospho-alpha-D-ribose 1-diphosphate
Step 1 of 9: ATP phosphoribosyltransferase (EC 2.4.2.17). Genes: hisG (CH238_02640, A7VWK4)
  1-(5-phospho-beta-D-ribosyl)-ATP + diphosphate = 5-phospho-alpha-D-ribose 1-diphosphate + ATP [RHEA:18473]
Step 2 of 9: phosphoribosyl-ATP diphosphatase (EC 3.6.1.31). Genes: hisE (CH238_02615, A7VWK9)
  1-(5-phospho-beta-D-ribosyl)-ATP + H2O = 1-(5-phospho-beta-D-ribosyl)-5'-AMP + diphosphate + H(+) [RHEA:22828]
Step 4 of 9: 1-(5-phosphoribosyl)-5-[(5-phosphoribosylamino)methylideneamino]imidazole-4-carboxamide isomerase (EC 5.3.1.16); phosphoribosyl-AMP cyclohydrolase (EC 3.5.4.19); phosphoribosyl-ATP diphosphatase (EC 3.6.1.31). Genes: hisI (CH238_02620, A7VWK8)
  1-(5-phospho-beta-D-ribosyl)-5-[(5-phospho-beta-D-ribosylamino)methylideneamino]imidazole-4-carboxamide = 5-[(5-phospho-1-deoxy-D-ribulos-1-ylimino)methylamino]-1-(5-phospho-beta-D-ribosyl)imidazole-4-carboxamide [RHEA:15469]
  1-(5-phospho-beta-D-ribosyl)-5'-AMP + H2O = 1-(5-phospho-beta-D-ribosyl)-5-[(5-phospho-beta-D-ribosylamino)methylideneamino]imidazole-4-carboxamide [RHEA:20049]
  1-(5-phospho-beta-D-ribosyl)-ATP + H2O = 1-(5-phospho-beta-D-ribosyl)-5'-AMP + diphosphate + H(+) [RHEA:22828]
Step 5 of 9: imidazole glycerol-phosphate synthase (EC 4.3.2.10). Genes: hisF (CH238_01465, A7VXB1)
  5-[(5-phospho-1-deoxy-D-ribulos-1-ylimino)methylamino]-1-(5-phospho-beta-D-ribosyl)imidazole-4-carboxamide + L-glutamine = D-erythro-1-(imidazol-4-yl)glycerol 3-phosphate + 5-amino-1-(5-phospho-beta-D-ribosyl)imidazole-4-carboxamide + L-glutamate + H(+) [RHEA:24793]
Step 5 of 9: imidazole glycerol-phosphate synthase (EC 4.3.2.10); glutaminase (EC 3.5.1.2). Genes: hisH (CH238_01460, A0A855A8Q9)
  5-[(5-phospho-1-deoxy-D-ribulos-1-ylimino)methylamino]-1-(5-phospho-beta-D-ribosyl)imidazole-4-carboxamide + L-glutamine = D-erythro-1-(imidazol-4-yl)glycerol 3-phosphate + 5-amino-1-(5-phospho-beta-D-ribosyl)imidazole-4-carboxamide + L-glutamate + H(+) [RHEA:24793]
  L-glutamine + H2O = L-glutamate + NH4(+) [RHEA:15889]
Step 6 of 9: imidazoleglycerol-phosphate dehydratase (EC 4.2.1.19). Genes: hisB (CH238_02625, A7VWK7)
  D-erythro-1-(imidazol-4-yl)glycerol 3-phosphate = 3-(imidazol-4-yl)-2-oxopropyl phosphate + H2O [RHEA:11040]
Step 8 of 9: histidinol-phosphatase (EC 3.1.3.15). Genes: CH238_01145 (A0A855A9B5)
  L-histidinol phosphate + H2O = L-histidinol + phosphate [RHEA:14465]
Step 9 of 9: histidinol dehydrogenase (EC 1.1.1.23). Genes: hisD (CH238_02635, A7VWK5)
  L-histidinol + 2 NAD(+) + H2O = L-histidine + 2 NADH + 3 H(+) [RHEA:20641]

Not placed at a step:
Other members. Genes: hisZ (CH238_02645, A0A855A9D6)

Pathway: L-histidine biosynthesis (amino-acid biosynthesis) in [Clostridium] leptum DSM 753.
